MapMan bin: Lipid metabolism > fatty acid metabolism > endoplasmic reticulum-localized fatty acid elongase (FAE) system > fatty acid elongation complex > enoyl-CoA reductase (ECR)
Species: Cucumis sativus
Database: MapMan bin assignment (MapMan store resource 536)
Identifier: 5.1.6.1.5
Parent bin: Lipid metabolism > fatty acid metabolism > endoplasmic reticulum-localized fatty acid elongase (FAE) system > fatty acid elongation complex

Genes assigned to this bin (1):
- csav3_5g026640
